Organism: Homo sapiens

Predicted complexes listed under this subunit:
- [this subunit], ZNF451 [hu.MAP3]
- [this subunit], TOP2B, ZNF451 [hu.MAP3]
- [this subunit], TOP2B, PHIP, ZNF451 [hu.MAP3]
- [this subunit], TOE1, PYM1, UPF3B [Havugimana2012]

Subunit: TOP2A